linear furanocoumarin biosynthesis

Organism: Camellia sinensis
Source: TeaCyc enzyme list, placed on PMN pathways by enzyme name (computationally predicted pathway/genome database)

Reaction steps:
1. umbelliferone + prenyl diphosphate => demethylsuberosin + diphosphate (EC 2.5.1.-; RXN-8382)
   no enzyme is linked to this step in the database
   follows step 5
2. demethylsuberosin + dioxygen + NADPH => (+)-marmesin + NADP+ + H2O (EC 1.14.14.66; RXN-8383)
   no enzyme is linked to this step in the database
3. (+)-marmesin + NADPH + dioxygen => psoralen + NADP+ + acetone + H2O (EC 1.14.14.141; RXN-8386)
   enzyme: psoralen synthase, encoded by CSS0040850, CSS0020164, CSS0021394, CSS0042794, CSS0042891, CSS0003621, CSS0003909, CSS0026462, CSS0026669, CSS0006776, CSS0028343, CSS0011090, CSS0032768, CSS0045707, CSS0045932, CSS0048024, CSS0036137, CSS0049143, CSS0049277, CSS0015240, CSS0015933, CSS0039598
4. psoralen + NADPH + H2O => bergaptol + NADP+ (RXN-8387)
   no enzyme is linked to this step in the database
5. bergaptol + S-adenosyl-L-methionine => bergapten + S-adenosyl-L-homocysteine (EC 2.1.1.69; 2.1.1.69-RXN)
   no enzyme is linked to this step in the database

Genes (22): CSS0040850, CSS0020164, CSS0021394, CSS0042794, CSS0042891, CSS0003621, CSS0003909, CSS0026462, CSS0026669, CSS0006776, CSS0028343, CSS0011090, CSS0032768, CSS0045707, CSS0045932, CSS0048024, CSS0036137, CSS0049143, CSS0049277, CSS0015240, CSS0015933, CSS0039598

Identifier: PWY-5365
Pathway class: Coumarins Biosynthesis
Expected taxonomic range: Magnoliophyta
Evidence in the reference record: computational

Summary (from the reference record of this pathway):
Linear furanocoumarin biosynthesis is stimulated by fungal elicitors [PMID 6682038, 8062387] and stresses, such as wounding or acid fog, and serve to reinforce the cell wall. Biosynthesis of bergapten is the last fully elucidated step in this biosynthetic pathway. Further hydoxylated and methyl ester forms are known to be produced through a series of as yet unidentified reactions.
